L-histidine degradation into L-glutamate in Brucella cytisi

Class: Amino-acid degradation. Proteins placed by automatic annotation (unreviewed entries).

Sub-pathway: N-formimidoyl-L-glutamate from L-histidine
Step 1 of 3: histidine ammonia-lyase (EC 4.3.1.3). Genes: hutH (BLA27_19310, A0A1J6HFX9)
  L-histidine = trans-urocanate + NH4(+) [RHEA:21232]
Step 2 of 3: urocanate hydratase (EC 4.2.1.49). Genes: hutU (BLA27_19320, A0A1J6HUM8)
  4-imidazolone-5-propanoate = trans-urocanate + H2O [RHEA:13101]
Step 3 of 3: imidazolonepropionase (EC 3.5.2.7). Genes: hutI (BLA27_19305, A0A1J6HG27)
  4-imidazolone-5-propanoate + H2O = N-formimidoyl-L-glutamate [RHEA:23660]
